A KEGG organism pathway
Organism: Koleobacter methoxysyntrophicus (Prokaryotes > Bacteria > Clostridia > Koleobacter)
The steps and any description are KEGG's general ones. This genome's genes are matched to them by orthology.

[Interactions and regulation (reference wiring, genes placed by orthology)]
  macA_2 binds swrC.

[Genes]
  cwlD (H0A61_01368): Germination-specific N-acetylmuramoyl-L-alanine amidase [K01448; EC 3.5.1.28]
  amiC (H0A61_02837): N-acetylmuramoyl-L-alanine amidase AmiC [K01448; EC 3.5.1.28]
  ykuD_1 (H0A61_01920): Putative L,D-transpeptidase YkuD [K19236]
  ykuD_2 (H0A61_02700): Putative L,D-transpeptidase YkuD [K19236]
  hhoB (H0A61_00338): Putative serine protease HhoB [K04771; EC 3.4.21.107]
  macA_2 (H0A61_01170): Macrolide export protein MacA [K03585]
  swrC (H0A61_01171): Swarming motility protein SwrC [K18138]

Name of this pathway: Cationic antimicrobial peptide (CAMP) resistance - Koleobacter methoxysyntrophicus
KEGG pathway kme01503
Class: Human Diseases > Drug resistance: antimicrobial
